L-lysine biosynthesis via AAA pathway in Halapricum desulfuricans

Class: Amino-acid biosynthesis. Proteins placed by automatic annotation (unreviewed entries).

Sub-pathway: L-lysine from L-alpha-aminoadipate (Thermus route)
Step 2 of 5: [amino-group carrier protein]-L-2-aminoadipate 6-kinase (EC 2.7.2.17); [amino-group carrier protein]-L-glutamate 6-kinase (EC 2.7.2.19). Genes: argB (HSR122_1703, A0A897N9E2), argB (HSEST_1211, A0A897NQM5)
  [amino-group carrier protein]-C-terminal-N-(1,4-dicarboxybutan-1-yl)-L-glutamine + ATP = [amino-group carrier protein]-C-terminal-N-(1-carboxy-5-phosphooxy-5-oxopentan-1-yl)-L-glutamine + ADP [RHEA:41944]
  [amino-group carrier protein]-C-terminal-gamma-(L-glutamyl)-L-glutamate + ATP = [amino-group carrier protein]-C-terminal-gamma-(5-phospho-L-glutamyl)-L-glutamate + ADP [RHEA:52632]
Step 3 of 5: [amino-group carrier protein]-6-phospho-L-2-aminoadipate reductase (EC 1.2.1.103); [amino-group carrier protein]-5-phospho-L-glutamate reductase (EC 1.2.1.106). Genes: argC (HSR122_1704, A0A897NCD2), argC (HSEST_1212, A0A897NTA5)
  [amino-group carrier protein]-C-terminal-N-(1-carboxy-5-oxopentan-1-yl)-L-glutamine + phosphate + NADP(+) = [amino-group carrier protein]-C-terminal-N-(1-carboxy-5-phosphooxy-5-oxopentan-1-yl)-L-glutamine + NADPH + H(+) [RHEA:41948]
  [amino-group carrier protein]-C-terminal-gamma-(L-glutamyl-5-semialdehyde)-L-glutamate + phosphate + NADP(+) = [amino-group carrier protein]-C-terminal-gamma-(5-phospho-L-glutamyl)-L-glutamate + NADPH + H(+) [RHEA:52668]
Step 4 of 5: [amino group carrier protein]-gamma-(L-lysyl)-L-glutamate aminotransferase (EC 2.6.1.118); [amino-group carrier protein]-gamma-(L-ornithyl)-L-glutamate aminotransferase (EC 2.6.1.124). Genes: argD (HSR122_1702, A0A897NDI9), argD (HSEST_1210, A0A897NVE6)
  [amino-group carrier protein]-C-terminal-gamma-(L-lysyl)-L-glutamate + 2-oxoglutarate = [amino-group carrier protein]-C-terminal-N-(1-carboxy-5-oxopentan-1-yl)-L-glutamine + L-glutamate [RHEA:41952]
  [amino-group carrier protein]-C-terminal-gamma-(L-ornithyl)-L-glutamate + 2-oxoglutarate = [amino-group carrier protein]-C-terminal-gamma-(L-glutamyl-5-semialdehyde)-L-glutamate + L-glutamate [RHEA:52672]
Step 5 of 5: [amino group carrier protein]-lysine hydrolase (EC 3.5.1.130); [amino group carrier protein]-ornithine hydrolase (EC 3.5.1.132). Genes: argE (HSR122_1701, A0A897N8G9), argE (HSEST_1209, A0A897NPN1)
  [amino-group carrier protein]-C-terminal-gamma-(L-lysyl)-L-glutamate + H2O = [amino-group carrier protein]-C-terminal-L-glutamate + L-lysine [RHEA:48684]
  [amino-group carrier protein]-C-terminal-gamma-(L-ornithyl)-L-glutamate + H2O = [amino-group carrier protein]-C-terminal-L-glutamate + L-ornithine [RHEA:52676]
